Organism: Clostridium taeniosporum. Proteins placed by automatic annotation (unreviewed entries).

Sub-pathway: phosphatidylethanolamine from CDP-diacylglycerol
Step 2 of 2: phosphatidylserine decarboxylase (EC 4.1.1.65). Genes: psd (BGI42_00155, A0A1D7XG04)
  a 1,2-diacyl-sn-glycero-3-phospho-L-serine + H(+) = a 1,2-diacyl-sn-glycero-3-phosphoethanolamine + CO2 [RHEA:20828]

Pathway: phosphatidylethanolamine biosynthesis (phospholipid metabolism) in Clostridium taeniosporum.
